Ascorbate and aldarate metabolism - Caldimonas brevitalea
KEGG pathway pbh00053
Organism: Caldimonas brevitalea (Prokaryotes > Bacteria > Betaproteobacteria > Caldimonas)
Derived from the reference map by orthology, which does not show that the pathway is active here.
Class: Metabolism > Carbohydrate metabolism

Reactions:
- UDP-glucose => UDP-glucuronate. UDP-glucose + H2O + 2 NAD+ <=> UDP-glucuronate + 2 NADH + 2 H+ (R00286, EC 1.1.1.22). Catalysed by UDPglucose 6-dehydrogenase: AAW51_1238.
- L-Gulonate <=> L-Gulono-1,4-lactone. L-Gulono-1,4-lactone + H2O <=> L-Gulonate (R02933, EC 3.1.1.17). Catalysed by gluconolactonase: AAW51_3073.
- D-Glucuronolactone <=> D-Glucarate. D-Glucuronolactone + NAD+ + 2 H2O <=> D-Glucarate + NADH + H+ (R02957, EC 1.2.1.3). Catalysed by aldehyde dehydrogenase (NAD+): AAW51_3544.
- D-Glucarate <=> 5-Dehydro-4-deoxy-D-glucarate. D-Glucarate <=> 5-Dehydro-4-deoxy-D-glucarate + H2O (R02752, EC 4.2.1.40). Catalysed by glucarate dehydratase: gudD (AAW51_4402).
- 5-Dehydro-4-deoxy-D-glucarate <=> 2,5-Dioxopentanoate. 5-Dehydro-4-deoxy-D-glucarate <=> 2,5-Dioxopentanoate + H2O + CO2 (R02279, EC 4.2.1.41). Catalysed by 5-dehydro-4-deoxyglucarate dehydratase: kdgD (AAW51_4401).
- 2,5-Dioxopentanoate <=> 2-Oxoglutarate. 2,5-Dioxopentanoate + NADP+ + H2O <=> 2-Oxoglutarate + NADPH + H+ (R00264, EC 1.2.1.3). Catalysed by aldehyde dehydrogenase (NAD+): AAW51_3544.
- D-Glucarate <=> 2-Dehydro-3-deoxy-D-glucarate. D-Glucarate <=> 2-Dehydro-3-deoxy-D-glucarate + H2O (R08056, EC 4.2.1.40). Catalysed by glucarate dehydratase: gudD.
- D-Galacturonate => D-Galactaro-1,5-lactone. D-Galacturonate + NAD+ <=> D-Galactaro-1,5-lactone + NADH + H+ (R10841, EC 1.1.1.203). Catalysed by uronate dehydrogenase: udh (AAW51_4399).
